Organism: Gloeothece verrucosa PCC 7822, genome GCF_000147335.1 (Cyanobacteriota); 1 of 7 orthologous groups of one pathway present.

- NqrB, Na+-transporting NADH:ubiquinone oxidoreductase, subunit NqrB (COG1805; EC 7.2.1.1): CYAN7822_RS04795 (WP_041933505.1, 295 aa)
  a ubiquinone + n Na(+)(in) + NADH + H(+) = a ubiquinol + n Na(+)(out) + NAD(+)
Not found in this genome: NqrA (COG1726), NqrC (COG2869), NqrD (COG1347), NqrE (COG2209), NqrF (COG2871), NqrM (COG2991)

Pathway or system: Na+-translocating NADH dehydrogenase.
